Peptidoglycan recycling in Nitrospira lenta

Class: Cell wall biogenesis. Proteins placed by automatic annotation (unreviewed entries).

Member: anhydro-N-acetylmuramic acid kinase (EC 2.7.1.170). Genes: anmK (NITLEN_11106, A0A330L2Q2)
  1,6-anhydro-N-acetyl-beta-muramate + ATP + H2O = N-acetyl-D-muramate 6-phosphate + ADP + H(+) [RHEA:24952]
